Organism: Arabidopsis thaliana
Source: MapMan bin assignment (MapMan store resource 532)

Genes assigned to this bin (4):
AT1G45160 AT1G48490 AT3G17850 IRE

MapMan bin: Protein modification > phosphorylation > AGC protein kinase superfamily > protein kinase (MAST)
Identifier: 18.4.6.1
Parent bin: Protein modification > phosphorylation > AGC protein kinase superfamily
